RrC311_p1 targets (part 2 of 3)
Raphanus raphanistrum, PlantRegMap

Method: promoter scan with the factor's binding motif, no further support

Genes with the motif in their promoter, continued:
RrC3434_p2, RrC39240_p1, RrC148_p1, RrC8095_p2, RrC38182_p1, RrC17518_p2, RrC786_p4, RrC3020_p3, RrC71_p1, RrC5881_p2, RrC20846_p1, RrC3154_p2, RrC1804_p4, RrC282_p7, RrC20502_p1, RrC3482_p3, RrC4623_p1, RrC6956_p3, RrC213_p3, RrC7037_p2, RrC6786_p3, RrC387_p1, RrC1574_p3, RrC13338_p3, RrC10108_p1,
RrC396_p6, RrC10610_p2, RrC4393_p4, RrC7248_p3, RrC4037_p2, RrC4558_p3, RrC4044_p1, RrC28068_p1, RrC1836_p1, RrC12434_p1, RrC11703_p1, RrC6246_p3, RrC3360_p3, RrC4161_p2, RrC2421_p3, RrC2829_p2, RrC16779_p1, RrC187_p6, RrC22672_p1, RrC791_p4, RrC1803_p1, RrC30116_p1, RrC117_p3, RrC14324_p2, RrC24059_p1,
RrC19766_p1, RrC5811_p1, RrC1852_p1, RrC22908_p1, RrC314_p2, RrC3222_p3, RrC2962_p1, RrC10706_p2, RrC21540_p2, RrC13314_p1, RrC21618_p1, RrC20_p6, RrC12511_p2, RrC8734_p1, RrC918_p2, RrC367_p2, RrC1290_p5, RrC574_p3, RrC10965_p1, RrC3825_p1, RrC1021_p2, RrC571_p1, RrC8334_p1, RrC2877_p1, RrC53_p7,
RrC591_p10, RrC144_p5, RrC931_p4, RrC20939_p1, RrC6611_p1, RrC19761_p1, RrC13529_p2, RrC918_p5, RrC413_p2, RrC7796_p1, RrC8494_p2, RrC15576_p1, RrC102_p12, RrC1523_p2, RrC341_p3, RrC18327_p1, RrC158_p5, RrC1847_p2, RrC1795_p4, RrC1739_p6, RrC5074_p1, RrC490_p2, RrC5510_p3, RrC188_p8, RrC765_p5,
RrC9788_p1, RrC46_p7, RrC5753_p1, RrC458_p5, RrC1982_p5, RrC7959_p2, RrC12418_p1, RrC19120_p1, RrC3134_p3, RrC5892_p3, RrC3960_p1, RrC38_p4, RrC4663_p4, RrC197_p8, RrC10682_p2, RrC4470_p7, RrC396_p11, RrC37965_p1, RrC3228_p2, RrC3861_p3, RrC6579_p1, RrC1424_p1, RrC6657_p2, RrC28968_p1, RrC1946_p3,
RrC18432_p1, RrC22222_p1, RrC47211_p1, RrC25081_p1, RrC990_p1, RrC34900_p1, RrC4255_p1, RrC41480_p1, RrC15322_p2, RrC425_p9, RrC26219_p1, RrC407_p3, RrC7274_p1, RrC3646_p2, RrC2729_p3, RrC3790_p2, RrC3156_p1, RrC755_p4, RrC3395_p1, RrC249_p2, RrC4986_p3, RrC4497_p2, RrC10686_p1, RrC365_p7, RrC55_p4,
RrC10604_p1, RrC10127_p4, RrC74_p4, RrC1046_p5, RrC951_p4, RrC5158_p1, RrC523_p7, RrC1055_p2, RrC1058_p1, RrC9219_p1, RrC1217_p6, RrC12205_p2, RrC36998_p1, RrC12439_p1, RrC9048_p1, RrC10127_p1, RrC169_p3, RrC6357_p3, RrC1283_p3, RrC2086_p3, RrC9125_p2, RrC12547_p1, RrC19_p6, RrC316_p7, RrC418_p9,
RrC2645_p1, RrC504_p3, RrC1025_p2, RrC13259_p1, RrC391_p5, RrC20059_p1, RrC19389_p1, RrC523_p5, RrC5776_p1, RrC2832_p1, RrC12462_p1, RrC13653_p2, RrC6931_p1, RrC725_p3, RrC1519_p2, RrC2199_p1, RrC682_p2, RrC76_p1, RrC19791_p1, RrC2271_p3, RrC7678_p1, RrC4322_p2, RrC1014_p1, RrC1235_p4, RrC46182_p1,
RrC694_p2, RrC15798_p1, RrC46293_p1, RrC583_p2, RrC15527_p1, RrC13909_p1, RrC5416_p4, RrC683_p1, RrC12868_p1, RrC13907_p2, RrC5163_p2, RrC10455_p1, RrC36884_p1, RrC11799_p1, RrC43376_p1, RrC3475_p4, RrC24836_p1, RrC5863_p2, RrC1288_p2, RrC2264_p2, RrC21711_p1, RrC17325_p1, RrC499_p4, RrC4270_p6, RrC7544_p3,
RrC3640_p2, RrC1314_p1, RrC1428_p5, RrC2034_p2, RrC2412_p4, RrC8286_p2, RrC2424_p3, RrC20634_p1, RrC4184_p2, RrC10391_p2, RrC1407_p4, RrC40144_p1, RrC15916_p1, RrC9271_p1, RrC2_p10, RrC8500_p2, RrC9392_p2, RrC5374_p1, RrC1489_p2, RrC61_p9, RrC14591_p1, RrC7_p15, RrC36215_p1, RrC4586_p2, RrC14592_p1,
RrC685_p7, RrC20347_p1, RrC4218_p3, RrC233_p4, RrC16572_p1, RrC3009_p3, RrC6855_p3, RrC3941_p2, RrC8000_p1, RrC2287_p4, RrC2673_p1, RrC823_p4, RrC5112_p2, RrC1528_p1, RrC2129_p3, RrC3988_p1, RrC781_p5, RrC4766_p4, RrC576_p5, RrC2259_p5, RrC119_p5, RrC9751_p2, RrC31903_p1, RrC789_p8, RrC5377_p1,
RrC653_p6, RrC52_p7, RrC11149_p1, RrC6039_p1, RrC2214_p1, RrC16836_p1, RrC820_p3, RrC419_p4, RrC164_p5, RrC2625_p5, RrC1950_p4, RrC133_p7, RrC8406_p2, RrC6446_p1, RrC790_p2, RrC3513_p2, RrC10831_p1, RrC14703_p1, RrC19078_p2, RrC17525_p1, RrC22458_p1, RrC2024_p3, RrC16497_p1, RrC6956_p4, RrC8695_p1,
RrC169_p11, RrC13695_p2, RrC12517_p1, RrC13472_p2, RrC2959_p3, RrC1389_p3, RrC2866_p3, RrC6110_p2, RrC4936_p3, RrC451_p10, RrC359_p4, RrC2204_p2, RrC10485_p1, RrC19089_p1, RrC787_p7, RrC3372_p1, RrC16992_p2, RrC8111_p1, RrC9687_p1, RrC19523_p1, RrC14741_p2, RrC5128_p2, RrC547_p1, RrC980_p1, RrC6170_p1,
RrC5281_p1, RrC1124_p3, RrC384_p6, RrC2704_p1, RrC584_p4, RrC4761_p1, RrC11645_p1, RrC2696_p2, RrC8948_p1, RrC19991_p1, RrC653_p4, RrC10233_p1, RrC418_p6, RrC1981_p4, RrC583_p7, RrC13126_p1, RrC1933_p3, RrC10020_p1, RrC4402_p3, RrC27608_p1, RrC216_p7, RrC7921_p5, RrC5500_p2, RrC748_p4, RrC2619_p1,
RrC451_p4, RrC641_p5, RrC734_p4, RrC722_p2, RrC27312_p1, RrC1544_p6, RrC1957_p2, RrC10237_p1, RrC38_p15, RrC350_p9, RrC3967_p1, RrC1552_p4, RrC26324_p1, RrC5216_p1, RrC2926_p1, RrC45208_p1, RrC753_p3, RrC27448_p1, RrC1664_p2, RrC866_p2, RrC7138_p1, RrC4086_p1, RrC9552_p1, RrC452_p8, RrC1263_p5,
RrC23218_p1, RrC43245_p1, RrC5015_p1, RrC13874_p1, RrC25741_p1, RrC3839_p5, RrC5367_p3, RrC588_p6, RrC1707_p2, RrC10929_p3, RrC6631_p1, RrC27713_p1, RrC6044_p1, RrC2031_p2, RrC17794_p1, RrC9633_p2, RrC4220_p1, RrC203_p2, RrC955_p2, RrC1344_p4, RrC739_p4, RrC5340_p2, RrC2944_p4, RrC847_p5, RrC14659_p1,
RrC1221_p4, RrC26005_p1, RrC10881_p1, RrC1695_p1, RrC133_p3, RrC3852_p2, RrC18189_p1, RrC15_p5, RrC19245_p1, RrC792_p7, RrC77_p11, RrC14626_p1, RrC7146_p1, RrC17697_p2, RrC10811_p1, RrC1706_p1, RrC51_p6, RrC9368_p2, RrC6160_p2, RrC10265_p1, RrC23732_p1, RrC20104_p1, RrC858_p2, RrC1167_p5, RrC402_p3,
RrC1887_p3, RrC81_p8, RrC3827_p3, RrC8242_p1, RrC45076_p1, RrC6153_p1, RrC1481_p2, RrC112_p4, RrC2975_p1, RrC332_p5, RrC4314_p2, RrC290_p7, RrC2495_p2, RrC4661_p1, RrC8964_p1, RrC325_p4, RrC8043_p2, RrC1605_p2, RrC4651_p3, RrC9585_p1, RrC9898_p1, RrC2438_p2, RrC2646_p1, RrC498_p3, RrC8168_p2,
RrC4717_p2, RrC6325_p3, RrC7048_p1, RrC1738_p2, RrC14458_p1, RrC5845_p1, RrC2531_p4, RrC49_p6, RrC613_p3, RrC7144_p1, RrC244_p4, RrC1249_p2, RrC17821_p2, RrC3059_p2, RrC11530_p1, RrC19905_p1, RrC23747_p1, RrC6410_p1, RrC11203_p1, RrC32441_p1, RrC3371_p1, RrC5874_p1, RrC4422_p1, RrC1377_p2, RrC14373_p1,
RrC5209_p1, RrC5370_p3, RrC1261_p3, RrC6895_p1, RrC9541_p1, RrC6315_p3, RrC1663_p2, RrC4889_p1, RrC12645_p2, RrC3289_p2, RrC8650_p1, RrC1826_p3, RrC7326_p1, RrC2500_p1, RrC874_p3, RrC235_p5, RrC205_p10, RrC3505_p5, RrC1620_p3, RrC4292_p2, RrC680_p2, RrC7671_p1, RrC889_p2, RrC737_p4, RrC3089_p1,
RrC13408_p1, RrC11037_p1, RrC3906_p3, RrC103_p7, RrC6547_p2, RrC22614_p1, RrC1402_p4, RrC18402_p1, RrC6259_p2, RrC17392_p2, RrC7811_p1, RrC14297_p1, RrC13761_p1, RrC17_p16, RrC724_p1, RrC27070_p1, RrC6051_p4, RrC9023_p1, RrC25908_p1, RrC458_p6, RrC2390_p4, RrC6097_p3, RrC14377_p1, RrC811_p5, RrC10347_p1,
RrC5079_p1, RrC1629_p2, RrC6938_p2, RrC1117_p6, RrC8786_p2, RrC8780_p2, RrC7837_p2, RrC7189_p1, RrC29452_p1, RrC9516_p2, RrC9477_p2, RrC1937_p3, RrC4267_p1, RrC344_p8, RrC2393_p3, RrC3984_p1, RrC13766_p2, RrC10770_p1, RrC7478_p2, RrC706_p3, RrC128_p4, RrC1971_p2, RrC16086_p1, RrC796_p6, RrC4613_p2,
RrC7592_p1, RrC2964_p3, RrC1454_p5, RrC3733_p1, RrC5944_p1, RrC10599_p1, RrC11505_p1, RrC2090_p1, RrC281_p8, RrC2776_p1, RrC1361_p2, RrC2575_p4, RrC34824_p1, RrC11282_p2, RrC22913_p1, RrC7839_p1, RrC24825_p1, RrC17165_p1, RrC4467_p5, RrC19460_p2, RrC12960_p1, RrC11248_p1, RrC6465_p1, RrC7849_p1, RrC494_p7,
RrC5473_p1, RrC2378_p1, RrC7552_p1, RrC2031_p6, RrC872_p6, RrC2131_p1, RrC5518_p1, RrC2721_p4, RrC13835_p1, RrC54568_p1, RrC3070_p2, RrC4296_p1, RrC574_p2, RrC31751_p1, RrC1313_p1, RrC892_p1, RrC9588_p1, RrC3058_p1, RrC11485_p2, RrC14514_p1, RrC42448_p1, RrC238_p4, RrC380_p12, RrC6195_p3, RrC671_p2,
RrC2561_p1, RrC5791_p2, RrC2381_p2, RrC2650_p2, RrC126_p9, RrC292_p2, RrC7076_p2, RrC6730_p1, RrC10542_p2, RrC8206_p2, RrC4423_p1, RrC1660_p5, RrC5357_p1, RrC209_p3, RrC21842_p1, RrC906_p3, RrC395_p2, RrC23_p14, RrC5837_p3, RrC3258_p2, RrC643_p1, RrC658_p5, RrC7167_p2, RrC4041_p2, RrC2344_p4,
RrC3361_p1, RrC780_p3, RrC14505_p1, RrC1445_p2, RrC2538_p2, RrC10922_p1, RrC5783_p2, RrC4286_p1, RrC4289_p4, RrC293_p2, RrC3169_p2, RrC1236_p2, RrC22355_p1, RrC4719_p1, RrC11448_p1, RrC286_p8, RrC206_p5, RrC4896_p2, RrC47694_p1, RrC1243_p3, RrC4654_p3, RrC10408_p1, RrC27577_p1, RrC1312_p6, RrC489_p5,
RrC9253_p1, RrC22202_p1, RrC4871_p2, RrC7481_p2, RrC19078_p1, RrC14104_p2, RrC3959_p4, RrC1657_p4, RrC836_p7, RrC25_p2, RrC310_p9, RrC3973_p1, RrC3701_p2, RrC185_p2, RrC13027_p1, RrC5057_p1, RrC36735_p1, RrC1366_p4, RrC7634_p2, RrC21071_p1, RrC10090_p1, RrC7133_p2, RrC1234_p4, RrC5392_p2, RrC19229_p1,
RrC1513_p4, RrC2389_p3, RrC8140_p1, RrC33_p4, RrC10109_p1, RrC909_p3, RrC357_p2, RrC233_p2, RrC247_p8, RrC23518_p1, RrC20018_p1, RrC964_p5, RrC6142_p4, RrC98_p8, RrC1734_p3, RrC2121_p3, RrC11980_p1, RrC19888_p1, RrC29074_p1, RrC4199_p3, RrC2694_p2, RrC15565_p1, RrC10445_p1, RrC2357_p1, RrC2983_p1,
RrC2096_p3, RrC4700_p1, RrC13169_p2, RrC1922_p4, RrC414_p5, RrC359_p5, RrC3173_p3, RrC2281_p3, RrC3997_p3, RrC380_p1, RrC6517_p2, RrC9649_p2, RrC4955_p2, RrC949_p6, RrC5028_p1, RrC3086_p2, RrC8259_p1, RrC12327_p1, RrC3601_p1, RrC7008_p1, RrC10454_p1, RrC243_p1, RrC2864_p1, RrC7158_p1, RrC891_p5,
RrC14265_p1, RrC8150_p2, RrC15052_p1, RrC528_p6, RrC6965_p2, RrC12397_p1, RrC7016_p1, RrC6798_p3, RrC5027_p3, RrC917_p1, RrC824_p4, RrC23556_p1, RrC10253_p2, RrC9014_p1, RrC250_p6, RrC1126_p4, RrC8051_p3, RrC1010_p6, RrC2928_p3, RrC30679_p1, RrC98_p10, RrC9816_p1, RrC1516_p6, RrC84_p7, RrC4572_p1,
RrC16076_p1, RrC10120_p1, RrC9866_p1, RrC2965_p2, RrC10046_p1, RrC40156_p1, RrC7542_p1, RrC10079_p5, RrC991_p3, RrC633_p3, RrC8231_p3, RrC685_p2, RrC9294_p1, RrC16425_p2, RrC514_p5, RrC6244_p1, RrC25810_p1, RrC3682_p4, RrC23567_p1, RrC3962_p5, RrC85_p4, RrC869_p1, RrC807_p3, RrC2828_p3, RrC160_p4,
RrC5168_p2, RrC7185_p1, RrC5820_p3, RrC5941_p3, RrC11419_p1, RrC9336_p1, RrC1621_p5, RrC1727_p1, RrC14717_p1, RrC32744_p1, RrC10521_p2, RrC5567_p2, RrC1353_p1, RrC4334_p2, RrC95_p5, RrC13575_p2, RrC12112_p1, RrC8981_p1, RrC9048_p2, RrC9612_p2, RrC7951_p2, RrC2647_p3, RrC4549_p3, RrC6303_p2, RrC1355_p4,
RrC7717_p1, RrC30642_p1, RrC5286_p1, RrC10739_p1, RrC47273_p1, RrC14975_p1, RrC14273_p1, RrC4306_p1, RrC308_p3, RrC5312_p1, RrC7730_p2, RrC2124_p3, RrC645_p1, RrC12223_p1, RrC8545_p1, RrC1018_p2, RrC217_p2, RrC3336_p1, RrC12_p12, RrC414_p9, RrC2189_p3, RrC6102_p4, RrC4505_p4, RrC7143_p1, RrC19156_p1,
RrC7357_p1, RrC1539_p5, RrC1078_p8, RrC795_p2, RrC1968_p2, RrC1909_p1, RrC16807_p1, RrC8026_p1, RrC4755_p1, RrC1035_p3, RrC1789_p1, RrC707_p3, RrC6280_p1, RrC636_p2, RrC8714_p1, RrC3061_p6, RrC20413_p1, RrC6355_p1, RrC1044_p2, RrC5510_p2, RrC19227_p1, RrC15376_p1, RrC3393_p4, RrC1332_p3, RrC23669_p1,
RrC5125_p3, RrC42_p5, RrC10100_p1, RrC5365_p4, RrC2001_p2, RrC353_p6, RrC31966_p1, RrC355_p4, RrC2052_p2, RrC1760_p1, RrC3508_p2, RrC7288_p2, RrC43_p5, RrC3942_p2, RrC995_p1, RrC9769_p1, RrC38997_p1, RrC10342_p1, RrC16336_p1, RrC6240_p2, RrC8980_p2, RrC61_p3, RrC1266_p5, RrC11624_p1, RrC15453_p1,
RrC286_p9, RrC7919_p1, RrC5670_p3, RrC724_p5, RrC6748_p1, RrC11_p9, RrC6981_p1, RrC15312_p1, RrC4899_p1, RrC37349_p1, RrC3098_p1, RrC129_p7, RrC249_p9, RrC25231_p1, RrC12782_p1, RrC21376_p1, RrC18444_p1, RrC824_p6, RrC111_p4, RrC848_p4, RrC806_p1, RrC5200_p1, RrC1708_p3, RrC8129_p2, RrC25673_p1,
RrC2904_p1, RrC14534_p1, RrC3550_p1, RrC115_p7, RrC2444_p1, RrC470_p5, RrC1544_p5, RrC24360_p1, RrC9324_p2, RrC2531_p3, RrC2697_p3, RrC801_p4, RrC1836_p6, RrC17440_p1, RrC491_p5, RrC610_p5, RrC19028_p1, RrC2255_p6, RrC15230_p1, RrC128_p3, RrC393_p3, RrC59_p6, RrC3561_p3, RrC4029_p4, RrC5988_p3,
RrC8112_p1, RrC605_p4, RrC364_p3, RrC9881_p2, RrC5077_p1, RrC6652_p2, RrC11100_p1, RrC9056_p1, RrC14793_p1, RrC720_p2, RrC9170_p1, RrC724_p8, RrC2235_p5, RrC1365_p3, RrC863_p2, RrC18791_p1, RrC2712_p4, RrC3681_p2, RrC3809_p4, RrC38716_p1, RrC276_p3, RrC70_p12, RrC25592_p1, RrC12907_p1, RrC2972_p4,
RrC8102_p1, RrC30_p7, RrC6722_p1, RrC6413_p2, RrC1000_p2, RrC9502_p1, RrC1987_p5, RrC3939_p1, RrC10313_p1, RrC881_p4, RrC19260_p3, RrC15695_p1, RrC1_p13, RrC311_p4, RrC4330_p2, RrC23855_p1, RrC3859_p1, RrC268_p6, RrC23150_p1, RrC17472_p2, RrC10367_p1, RrC3441_p2, RrC5980_p1, RrC6376_p1, RrC14744_p1,
RrC4157_p3, RrC9234_p1, RrC16_p17, RrC12891_p1, RrC1078_p2, RrC4911_p2, RrC4673_p1, RrC5464_p1, RrC34_p7, RrC38438_p1, RrC944_p6, RrC2847_p2, RrC3281_p2, RrC23642_p1, RrC5991_p2, RrC215_p1, RrC12294_p1, RrC2816_p4, RrC16491_p2, RrC1570_p1, RrC4318_p2, RrC663_p3, RrC3263_p1, RrC1591_p2, RrC753_p4,
RrC606_p2, RrC8414_p3, RrC3279_p2, RrC21561_p2, RrC640_p7, RrC4275_p3, RrC2899_p4, RrC6655_p3, RrC1947_p1, RrC4302_p3, RrC3608_p2, RrC2615_p3, RrC1022_p1, RrC3936_p6, RrC370_p3, RrC23751_p1, RrC3037_p1, RrC3106_p1, RrC736_p1, RrC3986_p1, RrC799_p7, RrC229_p1, RrC3072_p1, RrC1441_p1, RrC405_p1,
RrC10929_p2, RrC5931_p1, RrC6463_p2, RrC2175_p1, RrC29_p12, RrC8805_p2, RrC13436_p1, RrC1168_p1, RrC12508_p1, RrC1969_p2, RrC115_p6, RrC2556_p1, RrC12690_p2, RrC25493_p1, RrC3439_p1, RrC2480_p5, RrC29517_p1, RrC1538_p4, RrC4927_p1, RrC11118_p1, RrC313_p11, RrC9718_p2, RrC251_p2, RrC36_p2, RrC11493_p1,
RrC8723_p2, RrC8652_p1, RrC9598_p1, RrC11958_p1, RrC811_p2, RrC1282_p5, RrC2613_p1, RrC156_p7, RrC1036_p3, RrC3077_p3, RrC8712_p1, RrC6374_p1, RrC2413_p4, RrC3519_p1, RrC1397_p1, RrC809_p4, RrC13300_p1, RrC6601_p1, RrC8027_p2, RrC1898_p2, RrC2_p12, RrC2088_p1, RrC58191_p1, RrC7950_p1, RrC25927_p1,
RrC630_p1, RrC4069_p2, RrC261_p7, RrC2924_p3, RrC2991_p3, RrC7319_p2, RrC34245_p1, RrC4505_p2, RrC13508_p1, RrC4109_p2, RrC1156_p6, RrC541_p7, RrC9856_p2, RrC1206_p3, RrC5980_p4, RrC906_p1, RrC12826_p1, RrC11713_p1, RrC1200_p2, RrC1575_p6, RrC9865_p3, RrC198_p2, RrC20627_p1, RrC10585_p2, RrC8706_p1,
RrC41145_p1, RrC3072_p3, RrC17593_p1, RrC47_p9, RrC6334_p4, RrC2020_p1, RrC39_p13, RrC1179_p4, RrC465_p2, RrC15976_p1, RrC9775_p2, RrC2129_p4, RrC543_p3, RrC22509_p1, RrC6110_p4, RrC3728_p3, RrC596_p3, RrC5810_p1, RrC2332_p4, RrC11277_p1, RrC582_p3, RrC1635_p4, RrC36986_p1, RrC7219_p1, RrC908_p10,
RrC2480_p2, RrC1139_p5, RrC25345_p2, RrC6078_p2, RrC1340_p5, RrC844_p7, RrC19435_p1, RrC2328_p1, RrC17082_p2, RrC4592_p2, RrC3341_p4, RrC6604_p2, RrC2949_p2, RrC4463_p4, RrC401_p2, RrC31353_p1, RrC2218_p3, RrC8044_p1, RrC12595_p1, RrC16563_p1, RrC1256_p3, RrC225_p3, RrC3655_p5, RrC28266_p2, RrC4995_p1,
RrC716_p3, RrC1678_p3, RrC360_p1, RrC4565_p5, RrC8077_p2, RrC484_p10, RrC2777_p1, RrC10907_p3, RrC1836_p3, RrC68_p12, RrC1873_p4, RrC4791_p1, RrC2377_p2, RrC164_p4, RrC30397_p1, RrC2452_p4, RrC765_p1, RrC6840_p1, RrC16203_p1, RrC1822_p7, RrC9001_p1, RrC791_p5, RrC2731_p1, RrC11349_p2, RrC3020_p2,
RrC492_p2, RrC4163_p4, RrC27730_p1, RrC17516_p1, RrC5462_p2, RrC1432_p5, RrC6099_p1, RrC759_p1, RrC182_p3, RrC11019_p1, RrC3379_p2, RrC6833_p1, RrC3389_p2, RrC137_p9, RrC5370_p2, RrC2993_p2, RrC159_p4, RrC3333_p3, RrC33_p9, RrC2471_p6, RrC6186_p2, RrC8287_p2, RrC3945_p3, RrC8683_p2, RrC19994_p1,
RrC36_p1, RrC1444_p2, RrC6271_p1, RrC32_p15, RrC13915_p1, RrC292_p5, RrC6799_p1, RrC418_p2, RrC10987_p1, RrC257_p10, RrC1682_p5, RrC32331_p1, RrC2215_p3, RrC11243_p1, RrC5484_p1, RrC13846_p1, RrC11914_p1, RrC5520_p1, RrC28813_p1, RrC602_p4, RrC63447_p1, RrC21781_p1, RrC11325_p1, RrC637_p3, RrC2400_p5,
RrC5351_p1, RrC6204_p2, RrC4279_p3, RrC2945_p3, RrC7138_p2, RrC18921_p1, RrC7568_p4, RrC46056_p1, RrC16301_p1, RrC16328_p1, RrC397_p5, RrC7103_p1, RrC1853_p9, RrC310_p2, RrC18868_p1, RrC2114_p2, RrC9382_p2, RrC21334_p1, RrC10164_p1, RrC454_p2, RrC3372_p2, RrC42_p2, RrC2093_p3, RrC20317_p1, RrC792_p4,
RrC2096_p4, RrC1153_p6, RrC3866_p1, RrC7522_p1, RrC12540_p2, RrC28861_p1, RrC10244_p1, RrC4293_p1, RrC14588_p1, RrC196_p4, RrC11186_p1, RrC17737_p1, RrC8908_p1, RrC35568_p1, RrC9433_p1, RrC4574_p4, RrC2213_p2, RrC8815_p1, RrC568_p3, RrC783_p3, RrC21301_p2, RrC9973_p1, RrC878_p7, RrC5011_p1, RrC22162_p1,
RrC670_p1, RrC14711_p1, RrC5823_p1, RrC18003_p1, RrC5561_p4, RrC1844_p5, RrC14790_p1, RrC53544_p1, RrC10316_p1, RrC1815_p5, RrC10274_p1, RrC2681_p2, RrC610_p2, RrC2831_p3, RrC25336_p1, RrC246_p4, RrC1489_p4, RrC7415_p1, RrC2640_p2, RrC11757_p1, RrC467_p2, RrC25459_p1, RrC21587_p1, RrC5925_p3, RrC948_p2,
RrC5499_p2, RrC7851_p1, RrC432_p5, RrC42_p4, RrC3755_p3, RrC786_p5, RrC6610_p1, RrC1477_p1, RrC1300_p1, RrC11412_p1, RrC1182_p2, RrC13812_p2, RrC801_p6, RrC279_p5, RrC27328_p1, RrC77_p2, RrC15545_p1, RrC12884_p1, RrC1214_p1, RrC9518_p1, RrC475_p2, RrC393_p6, RrC662_p5, RrC19386_p1, RrC15145_p1,
RrC5125_p2, RrC2356_p2, RrC63320_p1, RrC3530_p2, RrC1179_p2, RrC37625_p1, RrC14962_p2, RrC1865_p2, RrC10438_p3, RrC5516_p1, RrC427_p5, RrC19601_p1, RrC8413_p1, RrC5172_p2, RrC5234_p1, RrC3067_p2, RrC2738_p1, RrC1796_p5, RrC1555_p4, RrC14433_p1, RrC33619_p1, RrC4501_p1, RrC9694_p3, RrC9212_p2, RrC3312_p1,
RrC14072_p1, RrC5350_p2, RrC3898_p1, RrC7765_p3, RrC13980_p1, RrC9693_p1, RrC2954_p3, RrC508_p3, RrC648_p2, RrC8998_p1, RrC21745_p1, RrC70_p4, RrC19241_p1, RrC1881_p4, RrC8165_p3, RrC15064_p1, RrC1480_p1, RrC1688_p6, RrC2848_p3, RrC1756_p2, RrC9773_p1, RrC1356_p2, RrC6097_p1, RrC13118_p1, RrC2615_p1,
RrC134_p4, RrC25931_p1, RrC1418_p1, RrC8983_p2, RrC8512_p3, RrC6612_p5, RrC1946_p2, RrC10363_p1, RrC377_p6, RrC2126_p3, RrC9302_p1, RrC5499_p1, RrC2205_p4, RrC1639_p1, RrC3960_p3, RrC9249_p2, RrC5315_p4, RrC4880_p2, RrC16517_p1, RrC1304_p2, RrC21389_p1, RrC4356_p4, RrC6734_p3, RrC2083_p3, RrC809_p5,
RrC1134_p1, RrC1173_p2, RrC7814_p1, RrC14763_p2, RrC16132_p1, RrC1372_p2, RrC14358_p1, RrC15497_p1, RrC183_p8, RrC8323_p2, RrC14961_p1, RrC14292_p3, RrC380_p10, RrC945_p3, RrC1192_p4, RrC3715_p4, RrC16_p16, RrC5457_p1, RrC841_p4, RrC16_p13, RrC1493_p2, RrC7562_p1, RrC5848_p1, RrC24084_p1, RrC95_p9,
RrC280_p4, RrC2914_p1, RrC523_p3, RrC8496_p1, RrC3011_p2, RrC11259_p2, RrC2123_p2, RrC16243_p1, RrC15458_p1, RrC313_p10, RrC6092_p1, RrC546_p10, RrC26051_p1, RrC1172_p8, RrC4371_p1, RrC12803_p2, RrC5308_p2, RrC10240_p2, RrC13851_p1, RrC29922_p1, RrC102_p7, RrC27369_p1, RrC111_p1, RrC1643_p2, RrC2167_p1,
RrC2624_p1, RrC1034_p1, RrC961_p4, RrC1555_p5, RrC9903_p1, RrC4195_p4, RrC12283_p3, RrC833_p1, RrC2935_p5, RrC9060_p2, RrC1977_p1, RrC1622_p4, RrC8776_p1, RrC17458_p1, RrC390_p4, RrC16733_p1, RrC654_p1, RrC4885_p3, RrC7265_p2, RrC4761_p3, RrC922_p1, RrC8653_p1, RrC14811_p1, RrC829_p1, RrC19732_p1,
RrC10457_p1, RrC2095_p5, RrC2373_p5, RrC60_p10, RrC872_p3, RrC199_p7, RrC4393_p3, RrC21986_p1, RrC4029_p1, RrC1384_p2, RrC33959_p1, RrC11030_p3, RrC345_p2, RrC670_p4, RrC30895_p1, RrC21013_p1, RrC12181_p1, RrC18864_p1, RrC4470_p1, RrC6494_p2, RrC3733_p2, RrC8146_p1, RrC2816_p1, RrC13969_p2, RrC190_p1,
RrC5175_p3, RrC5676_p1, RrC21563_p1, RrC4812_p3, RrC195_p3, RrC10423_p1, RrC20661_p1, RrC3253_p5, RrC9026_p4, RrC2556_p2, RrC2600_p2, RrC1709_p3, RrC7463_p5, RrC3456_p2, RrC16466_p2, RrC28848_p1, RrC3025_p1, RrC18607_p1, RrC15265_p2, RrC2021_p3, RrC3861_p2, RrC8905_p2, RrC1468_p5, RrC5401_p3, RrC11550_p1,
RrC33366_p1, RrC4930_p2, RrC15511_p1, RrC2093_p4, RrC2944_p1, RrC2569_p3, RrC12067_p1, RrC13065_p1, RrC500_p6, RrC13873_p1, RrC358_p5, RrC16090_p2, RrC6737_p3, RrC4895_p3, RrC658_p4, RrC958_p6, RrC6865_p1, RrC47807_p1, RrC13764_p1, RrC902_p3, RrC7181_p1, RrC21894_p1, RrC225_p8, RrC29972_p1, RrC503_p1,
RrC7661_p2, RrC10298_p2, RrC3312_p2, RrC427_p3, RrC7235_p2, RrC11011_p1, RrC30624_p1, RrC128_p5, RrC6315_p1, RrC9682_p2, RrC2612_p5, RrC5221_p2, RrC68_p1, RrC5201_p1, RrC3796_p4, RrC48_p9, RrC1575_p2, RrC9587_p1, RrC3575_p1, RrC34315_p1, RrC4191_p1, RrC4397_p1, RrC1818_p2, RrC121_p4, RrC16801_p1,
RrC286_p7, RrC3747_p1, RrC121_p1, RrC8193_p2, RrC8663_p2, RrC8867_p3, RrC142_p6, RrC913_p1, RrC164_p10, RrC3786_p1, RrC1232_p5, RrC10301_p1, RrC86_p4, RrC6558_p1, RrC10214_p2, RrC16292_p2, RrC6068_p1, RrC606_p8, RrC727_p1, RrC1115_p5, RrC2474_p2, RrC4604_p2, RrC467_p4, RrC18258_p1, RrC360_p7,
RrC647_p3, RrC8320_p3, RrC4979_p1, RrC1577_p6, RrC1092_p2, RrC10450_p1, RrC300_p6, RrC12846_p2, RrC3531_p2, RrC30347_p1, RrC2041_p3, RrC1121_p7, RrC154_p9, RrC22016_p1, RrC9123_p2, RrC3782_p3, RrC1813_p1, RrC92_p4, RrC6870_p2, RrC7385_p1, RrC21224_p2, RrC7192_p2, RrC313_p12, RrC33177_p1, RrC25068_p1,
RrC10394_p1, RrC1342_p6, RrC38046_p1, RrC14215_p2, RrC109_p11, RrC4663_p5, RrC5306_p3, RrC15748_p2, RrC5253_p3, RrC25490_p1, RrC9607_p1, RrC1994_p2, RrC14844_p1, RrC34_p3, RrC13239_p1, RrC4521_p1, RrC3097_p3, RrC84_p1, RrC3458_p2, RrC41192_p1, RrC5511_p2, RrC3361_p3, RrC6576_p2, RrC6461_p1, RrC3351_p4,
RrC14530_p1, RrC2832_p4, RrC12390_p1, RrC403_p4, RrC2412_p3, RrC3605_p2, RrC6542_p3, RrC4356_p1, RrC11426_p1, RrC6409_p3, RrC4763_p1, RrC1009_p3, RrC5310_p2, RrC45707_p1, RrC1660_p6, RrC999_p3, RrC7443_p1, RrC11039_p2, RrC20098_p1, RrC859_p5, RrC6414_p3, RrC196_p2, RrC726_p1, RrC5456_p3, RrC1233_p7,
RrC17019_p1, RrC5285_p1, RrC6204_p1, RrC8564_p3, RrC29499_p1, RrC19320_p1, RrC933_p4, RrC109_p10, RrC1124_p5, RrC9693_p2, RrC4289_p1, RrC11181_p3, RrC4441_p2, RrC2946_p3, RrC2131_p2, RrC939_p1, RrC460_p3, RrC13572_p1, RrC6105_p1, RrC14976_p1, RrC13052_p1, RrC1767_p6, RrC15303_p1, RrC5793_p2, RrC4372_p2,
RrC1789_p6, RrC723_p6, RrC1257_p6, RrC3274_p1, RrC6110_p1, RrC397_p4, RrC17083_p1, RrC11222_p1, RrC27185_p1, RrC186_p5, RrC616_p4, RrC11800_p1, RrC350_p8, RrC1093_p3, RrC7060_p2, RrC3906_p1, RrC724_p4, RrC621_p3, RrC33203_p1, RrC912_p3, RrC257_p4, RrC1190_p2, RrC4395_p1, RrC1649_p4, RrC7197_p1,
RrC6300_p1, RrC981_p2, RrC27472_p1, RrC12223_p2, RrC1954_p8, RrC29161_p1, RrC26765_p1, RrC145_p8, RrC586_p2, RrC21364_p1, RrC2520_p3, RrC896_p2, RrC168_p2, RrC3913_p1, RrC9833_p1, RrC2824_p2, RrC1075_p4, RrC611_p3, RrC14261_p2, RrC13900_p1, RrC8827_p3, RrC16837_p2, RrC823_p5, RrC49104_p1, RrC724_p3,
RrC3895_p1, RrC428_p3, RrC169_p9, RrC4526_p2, RrC639_p2, RrC15175_p1, RrC4833_p2, RrC9431_p1, RrC4198_p2, RrC137_p7, RrC586_p3, RrC39541_p1, RrC506_p4, RrC7346_p1, RrC39285_p1, RrC863_p3, RrC2383_p2, RrC12145_p1, RrC614_p9, RrC1271_p2, RrC1181_p4, RrC1088_p5, RrC884_p1, RrC1717_p4, RrC1865_p5,
RrC1311_p1, RrC4725_p1, RrC14882_p3, RrC1476_p6, RrC1472_p4, RrC44_p12, RrC5598_p2, RrC6260_p3, RrC2482_p3, RrC731_p4, RrC140_p5, RrC2581_p1, RrC14342_p1, RrC452_p9, RrC2832_p2, RrC7105_p2, RrC2756_p2, RrC23459_p2, RrC12116_p2, RrC5286_p2, RrC8301_p1, RrC5382_p2, RrC15127_p1, RrC5229_p1, RrC1246_p6,
RrC4555_p3, RrC5504_p1, RrC15462_p1, RrC611_p6, RrC30304_p1, RrC1282_p9, RrC14576_p1, RrC938_p6, RrC15910_p1, RrC3926_p1, RrC1004_p3, RrC4468_p2, RrC2632_p2, RrC174_p4, RrC1921_p3, RrC15447_p1, RrC3196_p1, RrC9947_p2, RrC721_p5, RrC7358_p2, RrC11005_p1, RrC4966_p1, RrC6915_p1, RrC1371_p3, RrC2235_p3,
RrC18000_p1, RrC7589_p2, RrC12151_p1, RrC3225_p2, RrC18_p7, RrC4298_p2, RrC433_p3, RrC21704_p1, RrC259_p4, RrC2010_p1, RrC539_p8, RrC521_p1, RrC13965_p1, RrC1188_p1, RrC2600_p6, RrC5664_p1, RrC67_p4, RrC8397_p1, RrC138_p2, RrC15596_p2, RrC63970_p1, RrC16696_p1, RrC18984_p1, RrC8190_p2, RrC1758_p8,
RrC5421_p3, RrC9525_p1, RrC6545_p1, RrC8434_p2, RrC1401_p1, RrC22380_p1, RrC3388_p1, RrC5148_p3, RrC18862_p1, RrC5135_p2, RrC10492_p1, RrC13522_p1, RrC4981_p2, RrC5697_p1, RrC37387_p1, RrC7827_p2, RrC13267_p1, RrC4688_p1, RrC4488_p1, RrC11971_p1, RrC5781_p3, RrC23883_p1, RrC25046_p1, RrC51619_p1, RrC7731_p3,
RrC829_p5, RrC5721_p1, RrC307_p4, RrC2258_p2, RrC1945_p4, RrC12745_p1, RrC18_p1, RrC3023_p2, RrC13190_p1, RrC2267_p4, RrC7858_p1, RrC8634_p1, RrC12703_p1, RrC1198_p5, RrC5116_p1, RrC33594_p1, RrC798_p4, RrC4157_p2, RrC959_p4, RrC1388_p3, RrC4962_p1, RrC7100_p2, RrC16884_p1, RrC9917_p2, RrC1402_p5,
RrC20585_p1, RrC378_p8, RrC12396_p2, RrC21476_p1, RrC13402_p2, RrC17_p14, RrC1431_p3, RrC4739_p1, RrC10484_p4, RrC14827_p1, RrC893_p5, RrC1873_p1, RrC9555_p3, RrC4665_p4, RrC1712_p5, RrC5725_p1, RrC21345_p1, RrC18766_p1, RrC13509_p1, RrC4028_p2, RrC428_p6, RrC7787_p1, RrC19484_p1, RrC6044_p2, RrC7234_p1,
RrC807_p9, RrC64_p2, RrC16149_p1, RrC5651_p1, RrC87_p10, RrC5899_p3, RrC6288_p2, RrC9086_p2, RrC3101_p5, RrC2161_p2, RrC6755_p1, RrC8594_p1, RrC25963_p1, RrC359_p9, RrC22894_p1, RrC11303_p1, RrC16356_p1, RrC1196_p4, RrC10194_p2, RrC27801_p1, RrC9926_p1, RrC2335_p1, RrC368_p2, RrC1772_p5, RrC9774_p2,
RrC3341_p1, RrC8036_p4, RrC11051_p1, RrC11741_p2, RrC1489_p1, RrC9267_p1, RrC27289_p1, RrC1345_p2, RrC6456_p2, RrC457_p4, RrC1185_p1, RrC4106_p2, RrC9138_p2, RrC823_p8, RrC54385_p1, RrC968_p3, RrC16623_p2, RrC41836_p1, RrC552_p6, RrC1093_p1, RrC151_p13, RrC12986_p1, RrC1580_p4, RrC7996_p1, RrC296_p4,
RrC279_p6, RrC3338_p3, RrC4004_p2, RrC739_p3, RrC1446_p3, RrC51768_p1, RrC14269_p1, RrC1855_p1, RrC715_p3, RrC15480_p1, RrC8823_p2, RrC12888_p2, RrC84_p8, RrC9883_p1, RrC2893_p3, RrC10040_p2, RrC1089_p3, RrC921_p4, RrC4979_p2, RrC2082_p3, RrC546_p1, RrC22714_p1, RrC3267_p4, RrC3690_p2, RrC370_p2,
RrC1987_p3, RrC1167_p2, RrC17203_p1, RrC970_p2, RrC563_p2, RrC2184_p1, RrC6552_p2, RrC2259_p1, RrC4904_p5, RrC561_p4, RrC828_p1, RrC23325_p1, RrC102_p5, RrC490_p3, RrC21383_p1, RrC10092_p2, RrC11480_p1, RrC11872_p1, RrC10349_p1, RrC18414_p1, RrC63_p16, RrC22442_p1, RrC5578_p2, RrC8065_p2, RrC10679_p1,
RrC5646_p1, RrC380_p11, RrC700_p6, RrC6409_p2, RrC5611_p1, RrC2536_p2, RrC1678_p1, RrC776_p5, RrC10108_p3, RrC17074_p1, RrC5674_p1, RrC1360_p5, RrC10678_p1, RrC321_p2, RrC16479_p2, RrC2144_p1, RrC5237_p1, RrC2294_p1, RrC842_p10, RrC3416_p1, RrC2842_p1, RrC26601_p1, RrC13500_p2, RrC7516_p1, RrC1135_p1,
RrC7886_p1, RrC250_p4, RrC288_p9, RrC11987_p1, RrC14399_p1, RrC8991_p2, RrC10920_p1, RrC7852_p4, RrC895_p2, RrC616_p3, RrC710_p5, RrC575_p2, RrC12650_p2, RrC9094_p1, RrC21438_p1, RrC20589_p1, RrC8686_p4, RrC5832_p2, RrC17727_p1, RrC628_p3, RrC18152_p1, RrC2067_p5, RrC8295_p1, RrC5809_p2, RrC13064_p2
